L-lysine biosynthesis via AAA pathway in Deinococcus phoenicis

Class: Amino-acid biosynthesis. Proteins placed by automatic annotation (unreviewed entries).

Sub-pathway: L-alpha-aminoadipate from 2-oxoglutarate
Step 1 of 5: homocitrate synthase (EC 2.3.3.14). Genes: DEIPH_ctg024orf0028 (A0A016QQQ5)
  acetyl-CoA + 2-oxoglutarate + H2O = (2R)-homocitrate + CoA + H(+) [RHEA:12929]

Sub-pathway: L-lysine from L-alpha-aminoadipate (Thermus route)
Step 2 of 5: [amino-group carrier protein]-L-2-aminoadipate 6-kinase (EC 2.7.2.17). Genes: lysZ (DEIPH_ctg079orf0078, A0A016QLN0)
  [amino-group carrier protein]-C-terminal-N-(1,4-dicarboxybutan-1-yl)-L-glutamine + ATP = [amino-group carrier protein]-C-terminal-N-(1-carboxy-5-phosphooxy-5-oxopentan-1-yl)-L-glutamine + ADP [RHEA:41944]
Step 3 of 5: [amino-group carrier protein]-6-phospho-L-2-aminoadipate reductase (EC 1.2.1.103). Genes: argC (DEIPH_ctg006orf0013, A0A016QTQ4)
  [amino-group carrier protein]-C-terminal-N-(1-carboxy-5-oxopentan-1-yl)-L-glutamine + phosphate + NADP(+) = [amino-group carrier protein]-C-terminal-N-(1-carboxy-5-phosphooxy-5-oxopentan-1-yl)-L-glutamine + NADPH + H(+) [RHEA:41948]
Step 4 of 5: [amino group carrier protein]-gamma-(L-lysyl)-L-glutamate aminotransferase (EC 2.6.1.118). Genes: lysJ (DEIPH_ctg064orf0026, A0A016QLU6)
  [amino-group carrier protein]-C-terminal-gamma-(L-lysyl)-L-glutamate + 2-oxoglutarate = [amino-group carrier protein]-C-terminal-N-(1-carboxy-5-oxopentan-1-yl)-L-glutamine + L-glutamate [RHEA:41952]
